Protein translocation > chloroplast > thylakoid membrane Tat translocation system > component cpTatC
Panicum hallii, MapMan bin assignment (PLAZA 5.0)

Identifier: 23.1.6.1
Parent bin: Protein translocation > chloroplast > thylakoid membrane Tat translocation system

Genes assigned to this bin (1):
- Pahal.6G144000
